Organism: Spirodela polyrhiza
Source: MapMan bin assignment (PLAZA 5.0)

Genes assigned to this bin (1):
- Spipo16G0006200

MapMan bin: Secondary metabolism > terpenoids > mevalonate pathway > 3-hydroxy-3-methylglutaryl-CoA synthase
Identifier: 9.1.1.2
Parent bin: Secondary metabolism > terpenoids > mevalonate pathway
